# Cushing syndrome - Ovis aries (sheep)
KEGG pathway oas04934
Organism: Ovis aries (sheep) (Eukaryotes > Animals > Mammals > Artiodactyla)
Genes are placed on KEGG's reference pathway by orthology. The organism may not use every step.
Class: Human Diseases > Endocrine and metabolic disease

Cushing syndrome (CS) is a rare disorder resulting from prolonged exposure to excess glucocorticoids via exogenous and endogenous sources. The typical clinical features of CS are related to hypercortisolism and include accumulation of central fat, moon facies, neuromuscular weakness, osteoporosis or bone fractures, metabolic complications, and mood changes. Traditionally, endogenous CS is classified as adrenocorticotropic hormone (ACTH)-dependent (about 80%) or ACTH- independent (about 20%). Among ACTH-dependent forms, pituitary corticotroph adenoma (Cushing's disease) is most common. Most pituitary tumors are sporadic, resulting from monoclonal expansion of a single mutated cell. Recently recurrent activating somatic driver mutations in the ubiquitin-specific protease 8 gene (USP8) were identified in almost half of corticotroph adenoma. Germline mutations in MEN1 (encoding menin), AIP (encoding aryl-hydrocarbon receptor-interacting protein), PRKAR1A (encoding cAMP-dependent protein kinase type I alpha regulatory subunit) and CDKN1B (encoding cyclin-dependent kinase inhibitor 1B; also known as p27 Kip1) have been identified in familial forms of pituitary adenomas. However, the frequency of familial pituitary adenomas is less than 5% in patients with pituitary adenomas. Among ACTH-independent CS, adrenal adenoma is most common. Rare adrenal causes of CS include primary bilateral macronodular adrenal hyperplasia (BMAH) or primary pigmented nodular adrenocortical disease (PPNAD).

Interactions and regulation (reference wiring, genes placed by orthology):
  Key: -> activation, -| inhibition, => induced expression, =| repressed expression, --- binding, -+- dissociation, ..> indirect effect, -/- lost interaction, ... state change.
  CRH -> CRHR1/CRHR2
  CRHR1/CRHR2 -> GNAS/101102411 [GNAS]
  GNAS/101102411 [GNAS] -> ADCY1 group (ADCY1, ADCY2, ADCY3, ADCY4, ADCY5, ADCY6, ADCY7, ADCY8, ADCY9)
  ADCY1 group -> 3',5'-Cyclic AMP
  3',5'-Cyclic AMP -> PRKACB/PRKACA
  PRKACB/PRKACA -> CACNA1C group (CACNA1C, CACNA1D, CACNA1F, CACNA1S)
  PRKACB/PRKACA -> RAP1A/RAP1B/114113232 [RAP1B]; CREB1 group (CREB1, ATF2, ATF4, CREB3L4, CREB3L2, CREB3L3, CREB3L1, CREB3, CREB5, ATF6B) (phosphorylation)
  RAP1A/RAP1B/114113232 [RAP1B] -> BRAF
  BRAF -> MAP2K1/MAP2K2 (phosphorylation)
  MAP2K1/MAP2K2 -> MAPK1/MAPK3 (phosphorylation)
  MAPK1/MAPK3 -> NR4A1 (phosphorylation)
  NR4A1 => POMC
  CREB1 group => POMC
  the complex of MEN1 + ASH2L group (ASH2L, RBBP5, WDR5B, WDR5, KMT2A, KMT2D) => CDKN2C; 101107164 [CDKN2B]; 114113021 [CDKN2A]; CDKN1B
  114113021 [CDKN2A] -| the complex of CCND1 + CDK4/CDK6
  the complex of CCND1 + CDK4/CDK6 phosphorylates RB1
  RB1 -/- E2F1/E2F2/E2F3
  101107164 [CDKN2B] -| the complex of CCND1 + CDK4/CDK6
  CDKN2C -| the complex of CCND1 + CDK4/CDK6
  CDKN1B -| the complex of CDK2 + CCNE1/CCNE2
  the complex of CDK2 + CCNE1/CCNE2 phosphorylates RB1
  RASD1 -/- GNAI2/GNAI3/GNAI1
  GNAI2/GNAI3/GNAI1 -| ADCY1 group
  Calcium cation -> CAMK2G group (CAMK2G, CAMK2D, CAMK2B, CAMK2A)
  CAMK2G group -> RAP1A/RAP1B/114113232 [RAP1B]
  2,3,7,8-Tetrachlorodibenzodioxin --- the complex of AHR + AIPL1
  the complex of AHR + ARNT => CDKN1B
  CDKN1A -| the complex of CDK2 + CCNE1/CCNE2
  USP8 -> EGFR
  EGFR -> MAPK1/MAPK3 (indirect effect)
  POMC -> the complex of MRAP + MC2R
  AGT -> AGTR1
  AGTR1 -> GNAQ/GNA11
  GNAQ/GNA11 -> PLCB1 group (PLCB1, PLCB4, PLCB2, PLCB3)
  PLCB1 group -> D-myo-Inositol 1,4,5-trisphosphate
  D-myo-Inositol 1,4,5-trisphosphate -> ITPR1/ITPR2/ITPR3
  MC2R -> GNAS/101102411 [GNAS]
  PRKACB/PRKACA -| KCNK2
  PRKACB/PRKACA -> NR5A1; NR4A1; SP1; PBX1; CREB1 group
  NR5A1 => CYP11B1/101102377 [CYP11B1]; CYP17/CYP17A1; STAR; NCEH1
  CREB1 group => STAR; CYP11B1/101102377 [CYP11B1]; CYP17/CYP17A1; NCEH1
  PBX1 => CYP11B1/101102377 [CYP11B1]; CYP17/CYP17A1; STAR; NCEH1
  SP1 => CYP11B1/101102377 [CYP11B1]; CYP17/CYP17A1; STAR; NCEH1
  NR4A1 => CYP11B1/101102377 [CYP11B1]; CYP17/CYP17A1; STAR; NCEH1
  Calcium cation -| KCNK2
  WNT2 group (WNT2, WNT2B, WNT3, WNT3A, WNT4, WNT5A, WNT5B, WNT6, WNT7B, WNT7A, WNT8A, WNT8B, WNT9A, WNT9B, WNT10B, WNT10A, WNT11, WNT16, WNT1) -> FZD7 group (FZD7, FZD1, FZD2, FZD3, FZD4, FZD5, FZD8, FZD6, FZD9, FZD10, 114110622 [FZD3])
  FZD7 group -> DVL1/DVL3/DVL2
  DVL1/DVL3/DVL2 -| GSK3B
  GSK3B -| the complex of APC/APC2 + AXIN1/AXIN2 + CTNNB1 (phosphorylation)
  the complex of APC/APC2 + AXIN1/AXIN2 + CTNNB1 -> TCF7 group (TCF7, TCF7L1, TCF7L2, LEF1)

Genes:
  HSD3B1 (100190978): 3 beta-hydroxysteroid dehydrogenase/Delta 5-->4-isomerase type 1 [K00070; EC 1.1.1.145, 5.3.3.1]
  WNT2 (100126577): protein Wnt-2 precursor [K00182]
  WNT2B (101116782): protein Wnt-2b [K00182]
  WNT3 (101120096): proto-oncogene Wnt-3 [K00312]
  WNT3A (101123374): protein Wnt-3a [K00312]
  WNT4 (101122423): protein Wnt-4 isoform X1 [K00408]
  WNT5A (101109745): protein Wnt-5a [K00444]
  WNT5B (101121415): protein Wnt-5b isoform X2 [K00444]
  WNT6 (101111785): protein Wnt-6 isoform X1 [K00445]
  101102377: cytochrome P450 11B1, mitochondrial isoform X4 [K00497; EC 1.14.15.4]
  CYP11B1 (767576): cytochrome P450 11B1, mitochondrial precursor [K00497; EC 1.14.15.4]
  CYP11A1 (100048994): cholesterol side-chain cleavage enzyme, mitochondrial precursor [K00498; EC 1.14.15.6]
  CYP17 (105601846): steroid 17-alpha-hydroxylase/17,20 lyase [K00512; EC 1.14.14.19, 1.14.14.32]
  CYP17A1 (493968): steroid 17-alpha-hydroxylase/17,20 lyase precursor [K00512; EC 1.14.14.19, 1.14.14.32]
  105612707: steroid 21-hydroxylase isoform X1 [K00513; EC 1.14.14.16]
  114108679: steroid 21-hydroxylase isoform X1 [K00513; EC 1.14.14.16]
  WNT7B (101109531): protein Wnt-7b isoform X2 [K00572]
  WNT7A (114109341): protein Wnt-7a [K00572]
  WNT8A (101108044): protein Wnt-8a [K00714]
  WNT8B (101121814): protein Wnt-8b isoform X1 [K00714]
  WNT9A (101102060): protein Wnt-9a [K01064]
  WNT9B (121820714): protein Wnt-9b [K01064]
  WNT10B (101102299): protein Wnt-10b [K01357]
  WNT10A (101113129): protein Wnt-10a [K01357]
  WNT11 (101111048): protein Wnt-11 [K01384]
  WNT16 (101103229): protein Wnt-16 [K01558]
  FH (100302102): fumarate hydratase, mitochondrial [K01679; EC 4.2.1.2]
  APC (101104664): adenomatous polyposis coli protein isoform X3 [K02085]
  APC2 (101115458): adenomatous polyposis coli protein 2 isoform X1 [K02085]
  CDK4 (100144756): cyclin-dependent kinase 4 [K02089; EC 2.7.11.22]
  CDK6 (100144761): cyclin-dependent kinase 6 isoform X1 [K02091; EC 2.7.11.22]
  CTNNB1 (100294600): catenin beta-1 [K02105]
  AXIN1 (101122656): axin-1 isoform X1 [K02157]
  CDK2 (100216433): cyclin-dependent kinase 2 [K02206; EC 2.7.11.22]
  FZD2 (780481): frizzled-2 [K02235]
  114110622: frizzled 3 [K02329]
  FZD3 (780482): frizzled-3 isoform X1 [K02329]
  DVL1 (101104259): segment polarity protein dishevelled homolog DVL-1 isoform X2 [K02353]
  DVL3 (101107926): segment polarity protein dishevelled homolog DVL-3 isoform X2 [K02353]
  DVL2 (101117599): segment polarity protein dishevelled homolog DVL-2 isoform X2 [K02353]
  FZD4 (101101932): frizzled-4 [K02354]
  FZD5 (101118762): frizzled-5 [K02375]
  FZD8 (114117561): frizzled-8 [K02375]
  FZD6 (101122197): frizzled-6 [K02376]
  FZD7 (101103546): frizzled-7 [K02432]
  FZD1 (101112309): frizzled-1 [K02432]
  TCF7 (101101980): transcription factor 7 isoform X6 [K02620]
  FZD9 (101114236): frizzled-9 [K02842]
  FZD10 (101118991): frizzled-10 [K02842]
  GSK3B (100169938): glycogen synthase kinase-3 beta [K03083; EC 2.7.11.26]
  WNT1 (101103389): proto-oncogene Wnt-1 [K03209]
  AGTR1 (443107): type-1 angiotensin II receptor [K04166]
  MC2R (443482): adrenocorticotropic hormone receptor [K04200]
  PRKACB (101108785): cAMP-dependent protein kinase catalytic subunit beta isoform X1 [K04345; EC 2.7.11.11]
  PRKACA (443094): cAMP-dependent protein kinase catalytic subunit alpha [K04345; EC 2.7.11.11]
  RAP1A (101115080): ras-related protein Rap-1A [K04353]
  EGFR (780479): epidermal growth factor receptor isoform X1 [K04361; EC 2.7.10.1]
  BRAF (101107438): serine/threonine-protein kinase B-raf isoform X3 [K04365; EC 2.7.11.1]
  MAP2K1 (101123635): dual specificity mitogen-activated protein kinase kinase 1 isoform X2 [K04368; EC 2.7.12.2]
  MAP2K2 (101113846): dual specificity mitogen-activated protein kinase kinase 2 isoform X1 [K04369; EC 2.7.12.2]
  MAPK1 (101115485): mitogen-activated protein kinase 1 isoform X2 [K04371; EC 2.7.11.24]
  MAPK3 (101123008): mitogen-activated protein kinase 3 [K04371; EC 2.7.11.24]
  ATF4 (100216465): cyclic AMP-dependent transcription factor ATF-4 [K04374]
  AXIN2 (101109815): axin-2 isoform X1 [K04385]
  ATF2 (101108548): cyclic AMP-dependent transcription factor ATF-2 isoform X1 [K04450]
  NR4A1 (101113222): nuclear receptor subfamily 4immunitygroup A member 1 isoform X1 [K04465]
  TCF7L1 (100913162): transcription factor 7-like 1 isoform X1 [K04490]
  TCF7L2 (101118068): transcription factor 7-like 2 isoform X19 [K04491]
  LEF1 (780521): lymphoid enhancer-binding factor 1 isoform X8 [K04492]
  CCND1 (100144763): G1/S-specific cyclin-D1 [K04503]
  CAMK2G (101108884): calcium/calmodulin-dependent protein kinase type II subunit gamma isoform X10 [K04515; EC 2.7.11.17]
  CAMK2D (101113850): calcium/calmodulin-dependent protein kinase type II subunit delta isoform X4 [K04515; EC 2.7.11.17]
  CAMK2B (101118870): calcium/calmodulin-dependent protein kinase type II subunit beta isoform X1 [K04515; EC 2.7.11.17]
  CAMK2A (443453): calcium/calmodulin-dependent protein kinase type II subunit alpha isoform X1 [K04515; EC 2.7.11.17]
  CRHR1 (443025): corticotropin-releasing factor receptor 1 precursor [K04578]
  CRHR2 (101102228): corticotropin-releasing factor receptor 2 isoform X1 [K04579]
  GNAI2 (100302341): guanine nucleotide-binding protein G(i) subunit alpha-2 [K04630]
  GNAI3 (101103693): guanine nucleotide-binding protein G(i) subunit alpha-3 [K04630]
  GNAI1 (101116393): guanine nucleotide-binding protein G(i) subunit alpha-1 [K04630]
  101102411: neuroendocrine secretory protein 55 [K04632]
  GNAS (101115640): guanine nucleotide-binding protein G(s) subunit alpha isoforms short isoform X5 [K04632]
  GNAQ (101112295): guanine nucleotide-binding protein G(q) subunit alpha [K04634]
  GNA11 (101119215): guanine nucleotide-binding protein subunit alpha-11 [K04635]
  SP1 (101104139): transcription factor Sp1 isoform X1 [K04684]
  101107164: cyclin-dependent kinase 4 inhibitor B [K04685]
  CACNA1C (101116562): voltage-dependent L-type calcium channel subunit alpha-1C isoform X6 [K04850]
  CACNA1D (101106371): voltage-dependent L-type calcium channel subunit alpha-1D isoform X9 [K04851]
  CACNA1F (101104552): voltage-dependent L-type calcium channel subunit alpha-1F isoform X1 [K04853]
  CACNA1G (101117004): voltage-dependent T-type calcium channel subunit alpha-1G isoform X2 [K04854]
  CACNA1H (101119120): voltage-dependent T-type calcium channel subunit alpha-1H isoform X1 [K04855]
  CACNA1I (101123461): voltage-dependent T-type calcium channel subunit alpha-1I [K04856]
  CACNA1S (101108767): voltage-dependent L-type calcium channel subunit alpha-1S isoform X1 [K04857]
  KCNA4 (101118217): potassium voltage-gated channel subfamily A member 4 [K04877]
  KCNK2 (101111729): potassium channel subfamily K member 2 isoform X1 [K04913]
  KCNK3 (100141302): potassium channel subfamily K member 3 [K04914]
  ITPR1 (101108864): inositol 1,4,5-trisphosphate receptor type 1 isoform X4 [K04958]
  ITPR2 (101113317): inositol 1,4,5-trisphosphate receptor type 2 isoform X2 [K04959]
  ITPR3 (114109674): inositol 1,4,5-trisphosphate receptor type 3 isoform X2 [K04960]
  POMC (443212): pro-opiomelanocortin precursor [K05228]
  CRH (101121525): corticoliberin [K05256]
  PLCB1 (101103585): 1-phosphatidylinositol 4,5-bisphosphate phosphodiesterase beta-1 isoform X1 [K05858; EC 3.1.4.11]
  PLCB4 (101106864): 1-phosphatidylinositol 4,5-bisphosphate phosphodiesterase beta-4 isoform X9 [K05858; EC 3.1.4.11]
  PLCB2 (101113074): 1-phosphatidylinositol 4,5-bisphosphate phosphodiesterase beta-2 isoform X1 [K05858; EC 3.1.4.11]
  PLCB3 (101116105): 1-phosphatidylinositol 4,5-bisphosphate phosphodiesterase beta-3 [K05858; EC 3.1.4.11]
  CREB1 (443118): cyclic AMP-responsive element-binding protein 1 isoform X1 [K05870]
  RB1 (100144755): retinoblastoma-associated protein isoform X1 [K06618]
  E2F3 (101121809): transcription factor E2F3 isoform X1 [K06620]
  114113021: cyclin-dependent kinase inhibitor 2A [K06621]
  CDKN2C (101109224): cyclin-dependent kinase inhibitor 2C [K06622]
  CDKN1B (100127219): cyclin-dependent kinase inhibitor 1B [K06624]
  CDKN1A (100302083): cyclin-dependent kinase inhibitor 1 [K06625]
  CCNE1 (101107124): G1/S-specific cyclin-E1 isoform X2 [K06626]
  CCNE2 (101109811): G1/S-specific cyclin-E2 isoform X1 [K06626]
  RAP1B (101106317): ras-related protein Rap-1b [K07836]
  114113232: ras-related protein Rap-1b [K07836]
  RASD1 (100302075): RAS, dexamethasone-induced Ras-related protein 1 [K07843]
  ADCY1 (101117327): adenylate cyclase type 1 isoform X1 [K08041; EC 4.6.1.1]
  ADCY2 (101102089): adenylate cyclase type 2 [K08042; EC 4.6.1.1]
  ADCY3 (101108203): adenylate cyclase type 3 isoform X1 [K08043; EC 4.6.1.1]
  ADCY4 (101119139): adenylate cyclase type 4 isoform X1 [K08044; EC 4.6.1.1]
  ADCY5 (105602258): adenylate cyclase type 5 [K08045; EC 4.6.1.1]
  ADCY6 (101105735): adenylate cyclase type 6 isoform X2 [K08046; EC 4.6.1.1]
  ADCY7 (101112667): adenylate cyclase type 7 isoform X7 [K08047; EC 4.6.1.1]
  ADCY8 (101121944): adenylate cyclase type 8 isoform X1 [K08048; EC 4.6.1.1]
  ADCY9 (101122401): adenylate cyclase type 9 [K08049; EC 4.6.1.1]
  NR5A1 (443464): steroidogenic factor 1 [K08560]
  CREB5 (101112976): cyclic AMP-responsive element-binding protein 5 isoform X2 [K09047]
  CREB3L4 (101107485): cyclic AMP-responsive element-binding protein 3-like protein 4 isoform X2 [K09048]
  CREB3L2 (101108743): cyclic AMP-responsive element-binding protein 3-like protein 2 [K09048]
  CREB3L3 (101113586): cyclic AMP-responsive element-binding protein 3-like protein 3 isoform X1 [K09048]
  CREB3L1 (101113882): cyclic AMP-responsive element-binding protein 3-like protein 1 [K09048]
  CREB3 (101114243): cyclic AMP-responsive element-binding protein 3 [K09048]
  ATF6B (101113631): cyclic AMP-dependent transcription factor ATF-6 beta isoform X2 [K09049]
  AHR (443467): aryl hydrocarbon receptor isoform X1 [K09093]
  ARNT (443285): aryl hydrocarbon receptor nuclear translocator [K09097]
  KMT2A (101101916): histone-lysine N-methyltransferase 2A isoform X1 [K09186; EC 2.1.1.354]
  KMT2D (101120741): histone-lysine N-methyltransferase 2D isoform X1 [K09187; EC 2.1.1.354]
  PBX1 (101108880): pre-B-cell leukemia transcription factor 1 isoform X1 [K09355]
  E2F2 (105606975): transcription factor E2F2 [K09389]
  AGT (101119440): angiotensinogen [K09821]
  USP8 (101106943): ubiquitin carboxyl-terminal hydrolase 8 [K11839; EC 3.4.19.12]
  LDLR (443535): low-density lipoprotein receptor isoform X2 [K12473]
  PDE11A (101103537): dual 3',5'-cyclic-AMP and -GMP phosphodiesterase 11A isoform X1 [K13298; EC 3.1.4.17, 3.1.4.35]
  SCARB1 (101115654): scavenger receptor class B member 1 isoform X5 [K13885]
  NCEH1 (101113553): neutral cholesterol ester hydrolase 1 isoform X1 [K14349; EC 3.1.1.-]
  RBBP5 (101113868): COMPASS component SWD1 [K14961]
  WDR5B (101113552): COMPASS component SWD3 [K14963]
  WDR5 (101118597): COMPASS component SWD3 [K14963]
  ASH2L (101111689): Set1/Ash2 histone methyltransferase complex subunit ASH2 [K14964]
  MEN1 (101118395): menin [K14970]
  101102013: calcium release-activated calcium channel protein 1 [K16056]
  STAR (443122): steroidogenic acute regulatory protein, mitochondrial precursor [K16931]
  E2F1 (101117526): transcription factor E2F1 [K17454]
  AIPL1 (101104920): AH receptor-interacting protein [K17767]
  PDE8A (101105363): high affinity cAMP-specific and IBMX-insensitive 3',5'-cyclic phosphodiesterase 8A isoform X3 [K18437; EC 3.1.4.53]
  PDE8B (101107286): LOW QUALITY PROTEIN: high affinity cAMP-specific and IBMX-insensitive 3',5'-cyclic phosphodiesterase 8B [K18437; EC 3.1.4.53]
  MRAP (105609272): melanocortin-2 receptor accessory protein isoform X2 [K22398]
  ARMC5 (101106993): armadillo repeat-containing protein 5 [K22499]
